# Novobiocin biosynthesis - Streptomyces xanthii
KEGG pathway sxn00401
Organism: Streptomyces xanthii (Prokaryotes > Bacteria > Actinomycetota > Streptomyces)
Genes are placed on KEGG's reference pathway by orthology. The organism may not use every step.
Class: Metabolism > Biosynthesis of other secondary metabolites

Reactions:
  L-Tyrosine <=> 3-(4-Hydroxyphenyl)pyruvate. L-Tyrosine + 2-Oxoglutarate <=> 3-(4-Hydroxyphenyl)pyruvate + L-Glutamate (R00734, EC 2.6.1.1, 2.6.1.9). Catalysed by aspartate aminotransferase: IAG42_14415; histidinol-phosphate aminotransferase: hisC (IAG42_17530), IAG42_26375, IAG42_27525.
  Prephenate => 3-(4-Hydroxyphenyl)pyruvate. Prephenate + NAD+ <=> 3-(4-Hydroxyphenyl)pyruvate + CO2 + NADH + H+ (R01728, EC 1.3.1.12). Catalysed by prephenate dehydrogenase: IAG42_28065.
